Pathway: Amino sugar and nucleotide sugar metabolism - Actinomyces radicidentis
KEGG pathway ard00520
Organism: Actinomyces radicidentis (Prokaryotes > Bacteria > Actinomycetota > Actinomyces)
Projected from a reference pathway through KEGG orthologs, so not all of it need apply to this organism.
Class: Metabolism > Glycan biosynthesis and metabolism

UDP-Glc biosynthesis, Glc => UDP-Glc (module M00549, complete in this genome)
1) alpha-D-Glucose => alpha-D-Glucose 6-phosphate. ATP + alpha-D-Glucose <=> ADP + alpha-D-Glucose 6-phosphate (R01786, EC 2.7.1.2). Catalysed by glucokinase: AXF14_00150, AXF14_04440. Alternatively: Polyphosphate + alpha-D-Glucose <=> Polyphosphate + alpha-D-Glucose 6-phosphate (R02189, EC 2.7.1.63). Catalysed by polyphosphate glucokinase: AXF14_07330, AXF14_12125.
2) alpha-D-Glucose 6-phosphate <=> D-Glucose 1-phosphate. D-Glucose 1-phosphate <=> alpha-D-Glucose 6-phosphate (R00959, EC 5.4.2.2). Catalysed by phosphoglucomutase: AXF14_04230.
3) D-Glucose 1-phosphate <=> UDP-glucose. UTP + D-Glucose 1-phosphate <=> Diphosphate + UDP-glucose (R00289, EC 2.7.7.9). Catalysed by UTP--glucose-1-phosphate uridylyltransferase: AXF14_11055.

UDP-GlcNAc biosynthesis, prokaryotes, Fru-6P => UDP-GlcNAc (module M00909, complete in this genome)
1) D-Fructose 6-phosphate => D-Glucosamine 6-phosphate. L-Glutamine + D-Fructose 6-phosphate <=> L-Glutamate + D-Glucosamine 6-phosphate (R00768, EC 2.6.1.16). Catalysed by glutamine---fructose-6-phosphate transaminase (isomerizing): AXF14_07360.
2) D-Glucosamine 6-phosphate <=> alpha-D-Glucosamine 1-phosphate. alpha-D-Glucosamine 1-phosphate <=> D-Glucosamine 6-phosphate (R02060, EC 5.4.2.10). Catalysed by phosphoglucosamine mutase: AXF14_07350.
3) alpha-D-Glucosamine 1-phosphate => N-Acetyl-alpha-D-glucosamine 1-phosphate. Acetyl-CoA + alpha-D-Glucosamine 1-phosphate <=> CoA + N-Acetyl-alpha-D-glucosamine 1-phosphate (R05332, EC 2.3.1.157). Catalysed by bifunctional UDP-N-acetylglucosamine pyrophosphorylase / glucosamine-1-phosphate N-acetyltransferase: AXF14_02975.
4) N-Acetyl-alpha-D-glucosamine 1-phosphate => UDP-N-acetyl-alpha-D-glucosamine. UTP + N-Acetyl-alpha-D-glucosamine 1-phosphate <=> Diphosphate + UDP-N-acetyl-alpha-D-glucosamine (R00416, EC 2.7.7.23). Catalysed by bifunctional UDP-N-acetylglucosamine pyrophosphorylase / glucosamine-1-phosphate N-acetyltransferase: AXF14_02975.

GDP-Man biosynthesis, Fru-6P => GDP-Man (module M01000, complete in this genome)
1) D-Fructose 6-phosphate <=> D-Mannose 6-phosphate. D-Mannose 6-phosphate <=> D-Fructose 6-phosphate (R00772, EC 5.3.1.8). Catalysed by mannose-6-phosphate isomerase: AXF14_01530.
2) D-Mannose 6-phosphate <=> D-Mannose 1-phosphate (R01818, EC 5.4.2.8). Catalysed by phosphomannomutase: AXF14_07980.
3) D-Mannose 1-phosphate <=> GDP-mannose. GTP + D-Mannose 1-phosphate <=> Diphosphate + GDP-mannose (R00885, EC 2.7.7.13). Catalysed by mannose-1-phosphate guanylyltransferase: AXF14_07910.

Further reactions
UDP-N-acetyl-alpha-D-glucosamine => UDP-N-acetyl-3-(1-carboxyvinyl)-D-glucosamine. Phosphoenolpyruvate + UDP-N-acetyl-alpha-D-glucosamine <=> UDP-N-acetyl-3-(1-carboxyvinyl)-D-glucosamine + Orthophosphate (R00660, EC 2.5.1.7). Catalysed by UDP-N-acetylglucosamine 1-carboxyvinyltransferase: AXF14_12540.
UDP-glucose => UDP-glucuronate. UDP-glucose + H2O + 2 NAD+ <=> UDP-glucuronate + 2 NADH + 2 H+ (R00286, EC 1.1.1.22). Catalysed by UDPglucose 6-dehydrogenase: AXF14_00345.
alpha-D-Galactose => alpha-D-Galactose 1-phosphate. ATP + alpha-D-Galactose <=> ADP + alpha-D-Galactose 1-phosphate (R01092, EC 2.7.1.6). Catalysed by galactokinase: AXF14_07875.
UDP-glucose <=> UDP-alpha-D-galactose (R00291, EC 5.1.3.2). Catalysed by UDP-glucose 4-epimerase: AXF14_01755.
D-Glucosamine 6-phosphate => D-Fructose 6-phosphate. D-Glucosamine 6-phosphate + H2O <=> D-Fructose 6-phosphate + Ammonia (R00765, EC 3.5.99.6). Catalysed by glucosamine-6-phosphate deaminase: AXF14_00120.
UDP-N-acetyl-alpha-D-glucosamine <=> UDP-N-acetyl-D-mannosamine (R00420, EC 5.1.3.14). Catalysed by UDP-N-acetylglucosamine 2-epimerase (non-hydrolysing): AXF14_01695.
N-Acetyl-D-mannosamine 6-phosphate <=> N-Acetyl-D-glucosamine 6-phosphate. N-Acetyl-D-glucosamine 6-phosphate <=> N-Acetyl-D-mannosamine 6-phosphate (R02087, EC 5.1.3.9). Catalysed by N-acylglucosamine-6-phosphate 2-epimerase: AXF14_00145.
N-Acetyl-D-glucosamine 6-phosphate => D-Glucosamine 6-phosphate. N-Acetyl-D-glucosamine 6-phosphate + H2O <=> D-Glucosamine 6-phosphate + Acetate (R02059, EC 3.5.1.25). Catalysed by N-acetylglucosamine-6-phosphate deacetylase: AXF14_07745.
N-Acetyl-D-glucosamine => N-Acetyl-D-glucosamine 6-phosphate. Protein N(pi)-phospho-L-histidine + N-Acetyl-D-glucosamine <=> Protein histidine + N-Acetyl-D-glucosamine 6-phosphate (R05199, EC 2.7.1.193). Catalysed by sugar PTS system EIIA component: AXF14_08305; N-acetylglucosamine PTS system EIICBA or EIICB component: AXF14_08320.
Chitobiose => N-Acetyl-D-glucosamine. Chitobiose + H2O <=> 2 N-Acetyl-D-glucosamine (R00022, EC 3.2.1.52). Catalysed by beta-N-acetylhexosaminidase: AXF14_06400.
N-Acetylmuramic acid 6-phosphate <=> N-Acetyl-D-glucosamine 6-phosphate. (R)-Lactate + N-Acetyl-D-glucosamine 6-phosphate <=> N-Acetylmuramic acid 6-phosphate + H2O (R08555, EC 4.2.1.126). Catalysed by N-acetylmuramic acid 6-phosphate etherase: murQ (AXF14_05045).
N-Acetylmuramate => N-Acetylmuramic acid 6-phosphate. N-Acetylmuramate + Protein N(pi)-phospho-L-histidine <=> N-Acetylmuramic acid 6-phosphate + Protein histidine (R08559, EC 2.7.1.192). Catalysed by sugar PTS system EIIA component: AXF14_08305.
alpha-D-Glucose 6-phosphate <=> beta-D-Fructose 6-phosphate (R02740, EC 5.3.1.9). Catalysed by glucose-6-phosphate isomerase: AXF14_10920.
alpha-D-Glucose 6-phosphate <=> D-Fructose 6-phosphate (R13199, EC 5.3.1.9). Catalysed by glucose-6-phosphate isomerase: AXF14_10920.
D-Glucose 1-phosphate <=> ADP-glucose. ATP + D-Glucose 1-phosphate <=> Diphosphate + ADP-glucose (R00948, EC 2.7.7.27). Catalysed by glucose-1-phosphate adenylyltransferase: AXF14_11665.
D-Glucose 1-phosphate => dTDP-glucose. dTTP + D-Glucose 1-phosphate <=> Diphosphate + dTDP-glucose (R02328, EC 2.7.7.24). Catalysed by glucose-1-phosphate thymidylyltransferase: AXF14_01535.
D-Mannose => D-Mannose 6-phosphate. Protein N(pi)-phospho-L-histidine + D-Mannose <=> Protein histidine + D-Mannose 6-phosphate (R02630, EC 2.7.1.191). Catalysed by mannose PTS system EIIA component: AXF14_03355; mannose PTS system EIIAB component: AXF14_03350; mannose PTS system EIIC component: AXF14_03345; mannose PTS system EIID component: AXF14_03340.
D-Fructose => D-Fructose 6-phosphate. ATP + D-Fructose <=> ADP + D-Fructose 6-phosphate (R00760, EC 2.7.1.4). Catalysed by fructokinase: AXF14_02700.
D-Glucose => alpha-D-Glucose 6-phosphate. Protein N(pi)-phospho-L-histidine + D-Glucose <=> Protein histidine + alpha-D-Glucose 6-phosphate (R02738, EC 2.7.1.199). Catalysed by sugar PTS system EIIA component: AXF14_08305.

Modules complete in this genome
UDP-Glc biosynthesis, Glc => UDP-Glc (M00549)
UDP-GlcNAc biosynthesis, prokaryotes, Fru-6P => UDP-GlcNAc (M00909)
GDP-Man biosynthesis, Fru-6P => GDP-Man (M01000)
